Phosphatidylethanolamine biosynthesis in Arcobacter arenosus

Class: Phospholipid metabolism. Proteins placed by automatic annotation (unreviewed entries).

Other members. Genes: FDK22_08475 (A0A5R8Y1Q8)
